Glycine, serine and threonine metabolism - Eriocheir sinensis (Chinese mitten crab)
KEGG pathway esn00260
Organism: Eriocheir sinensis (Chinese mitten crab) (Eukaryotes > Animals > other Arthropods > Crustaceans)
Genes are placed on KEGG's reference pathway by orthology. The organism may not use every step.
Class: Metabolism > Amino acid metabolism

Serine is derived from 3-phospho-D-glycerate, an intermediate of glycolysis, and glycine is derived from serine. Threonine is an essential amino acid, which animals cannot synthesize. In bacteria and plants, threonine is derived from aspartate.

Serine biosynthesis, glycerate-3P => serine (module M00020, complete in this genome)
(1) 3-Phospho-D-glycerate <=> 3-Phosphonooxypyruvate. 3-Phospho-D-glycerate + NAD+ <=> 3-Phosphonooxypyruvate + NADH + H+ (R01513, EC 1.1.1.95). Catalysed by D-3-phosphoglycerate dehydrogenase / 2-oxoglutarate reductase: 127004364.
(2) 3-Phosphonooxypyruvate <=> O-Phospho-L-serine. O-Phospho-L-serine + 2-Oxoglutarate <=> 3-Phosphonooxypyruvate + L-Glutamate (R04173, EC 2.6.1.52). Catalysed by phosphoserine aminotransferase: 126987585.
(3) O-Phospho-L-serine => L-Serine. O-Phospho-L-serine + H2O <=> L-Serine + Orthophosphate (R00582, EC 3.1.3.3). Catalysed by phosphoserine phosphatase: aay (126982310).

Glycine cleavage system (module M00621, complete in this genome)
(1) Glycine + Lipoylprotein <=> [Protein]-S8-aminomethyldihydrolipoyllysine + CO2 (R03425, EC 1.4.4.2). Catalysed by glycine cleavage system P protein (glycine dehydrogenase): 126996010.
(2) [Protein]-S8-aminomethyldihydrolipoyllysine + Tetrahydrofolate <=> Dihydrolipoylprotein + 5,10-Methylenetetrahydrofolate + Ammonia (R04125, EC 2.1.2.10). Catalysed by glycine cleavage system T protein (aminomethyltransferase): 127007010.
(3) Dihydrolipoylprotein => Lipoylprotein. Dihydrolipoylprotein + NAD+ <=> Lipoylprotein + NADH + H+ (R03815, EC 1.8.1.4). Catalysed by dihydrolipoyl dehydrogenase: 126990517, 126997310.
(4) From the substrate of step 2: Glycine + Tetrahydrofolate => Ammonia + 5,10-Methylenetetrahydrofolate. Glycine + Tetrahydrofolate + NAD+ <=> 5,10-Methylenetetrahydrofolate + Ammonia + CO2 + NADH + H+ (R01221, EC 1.4.1.27). Catalysed by glycine cleavage system P protein (glycine dehydrogenase): 126996010; dihydrolipoyl dehydrogenase: 126990517, 126997310; glycine cleavage system T protein (aminomethyltransferase): 127007010; glycine cleavage system H protein: ppl (127007426).

Betaine metabolism, animals, betaine => glycine (module M00974, complete in this genome)
(1) Betaine => N,N-Dimethylglycine. Betaine + L-Homocysteine <=> N,N-Dimethylglycine + L-Methionine (R02821, EC 2.1.1.5). Catalysed by betaine-homocysteine S-methyltransferase: 126997661, 126997662, 127008696.
(2) N,N-Dimethylglycine => Sarcosine. N,N-Dimethylglycine + Tetrahydrofolate + Electron-transferring flavoprotein <=> Sarcosine + 5,10-Methylenetetrahydrofolate + Reduced electron-transferring flavoprotein (R01565, EC 1.5.8.4). Catalysed by dimethylglycine dehydrogenase: 127008694.
(3) Sarcosine => Glycine. Sarcosine + Tetrahydrofolate + Electron-transferring flavoprotein <=> Glycine + 5,10-Methylenetetrahydrofolate + Reduced electron-transferring flavoprotein (R00611, EC 1.5.8.3). Catalysed by sarcosine dehydrogenase: 126981425, Sardh (126986885).

Cysteine biosynthesis, homocysteine + serine => cysteine (module M00338, complete in this genome)
(1) L-Serine + L-Homocysteine => L-Cystathionine. L-Serine + L-Homocysteine <=> L-Cystathionine + H2O (R01290, EC 4.2.1.22). Catalysed by cystathionine beta-synthase: 127001693.
(2) L-Cystathionine <=> L-Cysteine. L-Cystathionine + H2O <=> L-Cysteine + Ammonia + 2-Oxobutanoate (R01001, EC 4.4.1.1). Catalysed by cystathionine gamma-lyase: Cth (127003586).

Further reactions
Sarcosine => Glycine. Sarcosine + H2O + Oxygen <=> Glycine + Formaldehyde + Hydrogen peroxide (R00610, EC 1.5.3.1). Catalysed by sarcosine oxidase / L-pipecolate oxidase: 127003284, 127008985.
Glycine <=> L-Serine. 5,10-Methylenetetrahydrofolate + Glycine + H2O <=> Tetrahydrofolate + L-Serine (R00945, EC 2.1.2.1). Catalysed by glycine hydroxymethyltransferase: 126981029, Shmt (126989011).
L-Serine => Pyruvate. L-Serine <=> Pyruvate + Ammonia (R00220, EC 4.3.1.17, 4.3.1.19). Catalysed by L-serine/L-threonine ammonia-lyase: 127004072.
Betaine aldehyde => Betaine. Betaine aldehyde + NAD+ + H2O <=> Betaine + NADH + 2 H+ (R02565, EC 1.2.1.8). Catalysed by aldehyde dehydrogenase family 7 member A1: Aldh7A1 (126981040).
Betaine aldehyde => Betaine. Betaine aldehyde + NADP+ + H2O <=> Betaine + NADPH + 2 H+ (R02566, EC 1.2.1.8). Catalysed by aldehyde dehydrogenase family 7 member A1: Aldh7A1.
L-Threonine <=> Glycine. L-Threonine <=> Glycine + Acetaldehyde (R00751, EC 4.1.2.48). Catalysed by threonine aldolase: 126987843, 126994317, 127006804.
Glycine => Glyoxylate. Glycine + H2O + Oxygen <=> Glyoxylate + Ammonia + Hydrogen peroxide (R00366, EC 1.4.3.3). Catalysed by D-amino-acid oxidase: 126991431.
Glycine <=> Sarcosine. S-Adenosyl-L-methionine + Glycine <=> S-Adenosyl-L-homocysteine + Sarcosine (R00367, EC 2.1.1.20). Catalysed by glycine N-methyltransferase: 126987890.
Glycine <=> L-2-Amino-3-oxobutanoic acid. Acetyl-CoA + Glycine <=> CoA + L-2-Amino-3-oxobutanoic acid (R00371, EC 2.3.1.29). Catalysed by glycine C-acetyltransferase: Gcat (126985956).
Glycine <=> Glyoxylate. Glycine + 2-Oxoglutarate <=> Glyoxylate + L-Glutamate (R00372, EC 2.6.1.44). Catalysed by alanine-glyoxylate transaminase / (R)-3-amino-2-methylpropionate-pyruvate transaminase: 126998237, 126998245; alanine-glyoxylate transaminase / serine-glyoxylate transaminase / serine-pyruvate transaminase: Agxt (126981262).
Glycine => 5-Aminolevulinate. Succinyl-CoA + Glycine <=> 5-Aminolevulinate + CoA + CO2 (R00830, EC 2.3.1.37). Catalysed by 5-aminolevulinate synthase: Alas (127008751).
Glycine <=> L-Allothreonine. L-Allothreonine <=> Glycine + Acetaldehyde (R06171, EC 4.1.2.48). Catalysed by threonine aldolase: 126987843, 126994317, 127006804.
L-Threonine => 2-Oxobutanoate. L-Threonine <=> 2-Oxobutanoate + Ammonia (R00996, EC 4.3.1.19). Catalysed by L-serine/L-threonine ammonia-lyase: 127004072.
L-Threonine => L-2-Amino-3-oxobutanoic acid. L-Threonine + NAD+ <=> L-2-Amino-3-oxobutanoic acid + NADH + H+ (R01465, EC 1.1.1.103). Catalysed by threonine 3-dehydrogenase: Tdh (126986605).
L-Serine <=> Hydroxypyruvate. L-Serine + Pyruvate <=> Hydroxypyruvate + L-Alanine (R00585, EC 2.6.1.51). Catalysed by alanine-glyoxylate transaminase / serine-glyoxylate transaminase / serine-pyruvate transaminase: Agxt.
L-Serine <=> Glycine. L-Serine + Glyoxylate <=> Hydroxypyruvate + Glycine (R00588, EC 2.6.1.45). Catalysed by alanine-glyoxylate transaminase / serine-glyoxylate transaminase / serine-pyruvate transaminase: Agxt.
L-Serine <=> D-Serine (R00589, EC 5.1.1.18). Catalysed by serine racemase: 127007732.
D-Serine <=> Pyruvate. D-Serine <=> Pyruvate + Ammonia (R00221, EC 4.3.1.18). Catalysed by D-serine ammonia-lyase: 127009484.
L-Serine => L-Cysteine. L-Serine + Hydrogen sulfide <=> L-Cysteine + H2O (R00891, EC 4.2.1.22). Catalysed by cystathionine beta-synthase: 127001693.
D-Glycerate <=> Hydroxypyruvate. D-Glycerate + NAD+ <=> Hydroxypyruvate + NADH + H+ (R01388, EC 1.1.1.81). Catalysed by glyoxylate/hydroxypyruvate reductase: 127007786.
D-Glycerate <=> Hydroxypyruvate. D-Glycerate + NADP+ <=> Hydroxypyruvate + NADPH + H+ (R01392, EC 1.1.1.79, 1.1.1.81). Catalysed by glyoxylate/hydroxypyruvate reductase: 127007786.
D-Glycerate => 2-Phospho-D-glycerate. D-Glycerate + ATP <=> 2-Phospho-D-glycerate + ADP (R08572, EC 2.7.1.165). Catalysed by glycerate 2-kinase: 127002805.
2-Phospho-D-glycerate <=> 3-Phospho-D-glycerate (R01518, EC 5.4.2.11). Catalysed by 2,3-bisphosphoglycerate-dependent phosphoglycerate mutase: 127004566.

Compounds on the reference map, across all species
CO2; Ammonia; Pyruvate; Glycine; Glyoxylate; L-Aspartate; L-Serine; L-Tryptophan; L-Cysteine; Tetrahydrofolate; 2-Oxobutanoate; Choline; 5,10-Methylenetetrahydrofolate; Hydroxypyruvate; L-Threonine; 3-Phospho-D-glycerate; Sarcosine; D-Glycerate; L-Homoserine; Creatine; 5-Aminolevulinate; L-Aspartate 4-semialdehyde; Methylglyoxal; Betaine aldehyde; Guanidinoacetate; 2-Phospho-D-glycerate; Betaine; D-Serine; 1,3-Diaminopropane; O-Phospho-L-serine; N,N-Dimethylglycine; O-Phospho-L-homoserine; [Protein]-S8-aminomethyldihydrolipoyllysine; Aminoacetone; Lipoylprotein; L-Cystathionine; Phosphatidylserine; Dihydrolipoylprotein; 4-Phospho-L-aspartate; (R)-1-Aminopropan-2-ol; 3-Phosphonooxypyruvate; L-2,4-Diaminobutanoate; L-2-Amino-3-oxobutanoic acid; L-Allothreonine; Ectoine; N(gamma)-Acetyldiaminobutyrate; 5-Hydroxyectoine; N(alpha)-Acetyl-L-2,4-diaminobutyrate

Modules complete in this genome
Serine biosynthesis, glycerate-3P => serine (M00020)
Cysteine biosynthesis, homocysteine + serine => cysteine (M00338)
Glycine cleavage system (M00621)
Betaine metabolism, animals, betaine => glycine (M00974)

Related pathways
Glycolysis / Gluconeogenesis; Citrate cycle (TCA cycle); Purine metabolism; Alanine, aspartate and glutamate metabolism; Cysteine and methionine metabolism; Valine, leucine and isoleucine biosynthesis; Arginine and proline metabolism; D-Amino acid metabolism; Glycerophospholipid metabolism; Sphingolipid metabolism; Pyruvate metabolism; Glyoxylate and dicarboxylate metabolism; Propanoate metabolism; Porphyrin metabolism; Sulfur metabolism
